A KEGG organism pathway
Organism: Gemella haemolysans (Prokaryotes > Bacteria > Bacilli > Gemella)
Projected from a reference pathway through KEGG orthologs, so not all of it need apply to this organism.
Only part of this genome's gene assignments is listed here.

[Interactions and regulation (reference wiring, genes placed by orthology)]
ptsI activates ptsH by phosphorylation.
ptsH activates crr, the complex of glcB + crr and the complex of manZ + manY + manX by phosphorylation.
crr is linked to D-Glucose 6-phosphate (relation type not given).
The complex of manZ + manY + manX is linked to D-Mannose 6-phosphate (relation type not given).
The complex of glcB + crr is linked to Maltose 6'-phosphate/D-Glucose 6-phosphate (relation type not given).
crr is linked to Arbutin 6-phosphate/Salicin 6-phosphate/6-Phospho-beta-D-glucosyl-(1,4)-D-glucose (relation type not given).
crr is linked to N-Acetylmuramic acid 6-phosphate (relation type not given).
crr is linked to alpha,alpha'-Trehalose 6-phosphate (relation type not given).
ptsH activates fruA by phosphorylation.
D-Glucose is linked to crr (relation type not given).
D-Mannose is linked to the complex of manZ + manY + manX (relation type not given).
lacC is linked to beta-D-Fructose 1,6-bisphosphate (relation type not given).
Maltose/D-Glucose is linked to the complex of glcB + crr (relation type not given).
Arbutin/Salicin/Cellobiose is linked to crr (relation type not given).
alpha,alpha-Trehalose is linked to crr (relation type not given).
N-Acetylmuramate is linked to crr (relation type not given).

[Genes]
lacC (NCTC10459_00036): Tagatose-6-phosphate kinase [K00882; EC 2.7.1.56]
ptsG (NCTC10459_01334): EIICBA-Glc [K02750; EC 2.7.1.208, 2.7.1.-]
fruA (NCTC10459_00037): EIIABC-Fru [K02770; EC 2.7.1.202]
crr (NCTC10459_01170): Glucose-specific phosphotransferase enzyme IIA component [K02777; EC 2.7.1.-]
ptsH (NCTC10459_00971): phosphocarrier protein HPr [K02784]
glcB (NCTC10459_01574): PTS system glucoside-specific EIICBA component [K02791; EC 2.7.1.199, 2.7.1.208]
manX (NCTC10459_01457): EIIAB-Man [K02794; EC 2.7.1.191]
manY (NCTC10459_01456): PTS system mannose-specific EIIC component [K02795]
manZ (NCTC10459_01455): PTS system mannose-specific EIID component [K02796]
ptsI (NCTC10459_00970): Phosphoenolpyruvate-protein phosphotransferase [K08483; EC 2.7.3.9]

Name of this pathway: Phosphotransferase system (PTS) - Gemella haemolysans
KEGG pathway gha02060
Class: Environmental Information Processing > Membrane transport
